1,6-anhydro-N-acetylmuramate degradation in Cellvibrio japonicus Ueda107

Class: Amino-sugar metabolism. Proteins placed by automatic annotation (unreviewed entries).

Member: anhydro-N-acetylmuramic acid kinase (EC 2.7.1.170). Genes: anmK (CJA_0889, B3PL77)
  1,6-anhydro-N-acetyl-beta-muramate + ATP + H2O = N-acetyl-D-muramate 6-phosphate + ADP + H(+) [RHEA:24952]
